A KEGG organism pathway
Organism: Nocardioides lacus (Prokaryotes > Bacteria > Actinomycetota > Nocardioides)
Derived from the reference map by orthology, which does not show that the pathway is active here.
Only part of this genome's gene assignments is listed here.

[Reaction sequence 1 (genes listed for only part of it)]
(1) 5-Phospho-alpha-D-ribose 1-diphosphate <=> 1-(5-Phospho-D-ribosyl)-ATP. 1-(5-Phospho-D-ribosyl)-ATP + Diphosphate <=> ATP + 5-Phospho-alpha-D-ribose 1-diphosphate (R01071, EC 2.4.2.17). Catalysed by ATP phosphoribosyltransferase: hisG (P5P86_10965).
(2) 1-(5-Phospho-D-ribosyl)-ATP => Phosphoribosyl-AMP. Reaction R04035.
(3) Phosphoribosyl-AMP => 5-(5-Phospho-D-ribosylaminoformimino)-1-(5-phosphoribosyl)-imidazole-4-carboxamide. Phosphoribosyl-AMP + H2O <=> 5-(5-Phospho-D-ribosylaminoformimino)-1-(5-phosphoribosyl)-imidazole-4-carboxamide (R04037, EC 3.5.4.19). Catalysed by phosphoribosyl-AMP cyclohydrolase: hisI (P5P86_08680).
(4) 5-(5-Phospho-D-ribosylaminoformimino)-1-(5-phosphoribosyl)-imidazole-4-carboxamide => N-(5'-Phospho-D-1'-ribulosylformimino)-5-amino-1-(5''-phospho-D-ribosyl)-4-imidazolecarboxamide. Reaction R04640.
(5) N-(5'-Phospho-D-1'-ribulosylformimino)-5-amino-1-(5''-phospho-D-ribosyl)-4-imidazolecarboxamide => D-erythro-1-(Imidazol-4-yl)glycerol 3-phosphate. N-(5'-Phospho-D-1'-ribulosylformimino)-5-amino-1-(5''-phospho-D-ribosyl)-4-imidazolecarboxamide + L-Glutamine <=> D-erythro-1-(Imidazol-4-yl)glycerol 3-phosphate + 1-(5'-Phosphoribosyl)-5-amino-4-imidazolecarboxamide + L-Glutamate (R04558, EC 4.3.2.10). Catalysed by imidazole glycerol-phosphate synthase subunit HisF: hisF (P5P86_08635); imidazole glycerol-phosphate synthase subunit HisH: hisH (P5P86_08620).
(6) D-erythro-1-(Imidazol-4-yl)glycerol 3-phosphate => 3-(Imidazol-4-yl)-2-oxopropyl phosphate. Reaction R03457.
(7) 3-(Imidazol-4-yl)-2-oxopropyl phosphate <=> L-Histidinol phosphate. Reaction R03243.
(8) L-Histidinol phosphate => L-Histidinol. Reaction R03013.
(9) L-Histidinol => L-Histidinal. L-Histidinol + NAD+ <=> L-Histidinal + NADH + H+ (R03012, EC 1.1.1.23). Catalysed by histidinol dehydrogenase: hisD (P5P86_08605).
(10) L-Histidinal => L-Histidine. L-Histidinal + H2O + NAD+ <=> L-Histidine + NADH + H+ (R01163, EC 1.1.1.23). Catalysed by histidinol dehydrogenase: hisD.

[Further reactions]
- L-Histidine => Urocanate. L-Histidine <=> Urocanate + Ammonia (R01168, EC 4.3.1.3). Catalysed by histidine ammonia-lyase: hutH (P5P86_15650).
- 4-Imidazolone-5-propanoate => N-Formimino-L-glutamate. 4-Imidazolone-5-propanoate + H2O <=> N-Formimino-L-glutamate (R02288, EC 3.5.2.7). Catalysed by imidazolonepropionase: hutI (P5P86_15630).

The pathway described above: Histidine metabolism - Nocardioides lacus
KEGG pathway nlb00340
Class: Metabolism > Amino acid metabolism

[Modules complete in this genome]
- Histidine biosynthesis, PRPP => histidine (M00026)
